Regulon: LOC105166097 targets
Species: Sesamum indicum
Database: PlantRegMap
Product: dehydration-responsive element-binding protein 2D-like
Method: promoter scan with the factor's binding motif, no further support

Genes with the motif in their promoter (1909):
LOC105155175, LOC105155181, LOC105155188, LOC105155191, LOC105155193, LOC105155204, LOC105155210, LOC105155216, LOC105155229, LOC105155235, LOC105155242, LOC105155279, LOC105155322, LOC105155327, LOC105155337, LOC105155350, LOC105155380, LOC105155398, LOC105155423, LOC105155428, LOC105155440, LOC105155446, LOC105155455, LOC105155458, LOC105155473,
LOC105155491, LOC105155501, LOC105155511, LOC105155520, LOC105155543, LOC105155553, LOC105155562, LOC105155565, LOC105155621, LOC105155636, LOC105155638, LOC105155639, LOC105155649, LOC105155723, LOC105155758, LOC105155762, LOC105155791, LOC105155801, LOC105155808, LOC105155814, LOC105155844, LOC105155846, LOC105155847, LOC105155857, LOC105155859,
LOC105155866, LOC105155873, LOC105155905, LOC105155921, LOC105155936, LOC105155958, LOC105155976, LOC105155978, LOC105155996, LOC105155997, LOC105156015, LOC105156023, LOC105156042, LOC105156060, LOC105156062, LOC105156069, LOC105156079, LOC105156100, LOC105156110, LOC105156125, LOC105156127, LOC105156128, LOC105156129, LOC105156138, LOC105156139,
LOC105156141, LOC105156153, LOC105156179, LOC105156181, LOC105156192, LOC105156195, LOC105156214, LOC105156252, LOC105156253, LOC105156260, LOC105156262, LOC105156291, LOC105156300, LOC105156314, LOC105156328, LOC105156333, LOC105156336, LOC105156341, LOC105156369, LOC105156382, LOC105156451, LOC105156463, LOC105156482, LOC105156487, LOC105156490,
LOC105156499, LOC105156558, LOC105156559, LOC105156568, LOC105156578, LOC105156596, LOC105156614, LOC105156620, LOC105156686, LOC105156701, LOC105156712, LOC105156725, LOC105156748, LOC105156766, LOC105156777, LOC105156780, LOC105156793, LOC105156795, LOC105156833, LOC105156837, LOC105156884, LOC105156911, LOC105156914, LOC105156916, LOC105156922,
LOC105156928, LOC105156939, LOC105156949, LOC105156952, LOC105156954, LOC105156965, LOC105156982, LOC105156984, LOC105156989, LOC105156995, LOC105157003, LOC105157018, LOC105157045, LOC105157048, LOC105157085, LOC105157087, LOC105157103, LOC105157109, LOC105157112, LOC105157141, LOC105157207, LOC105157230, LOC105157237, LOC105157309, LOC105157310,
LOC105157330, LOC105157353, LOC105157355, LOC105157356, LOC105157357, LOC105157365, LOC105157371, LOC105157382, LOC105157396, LOC105157408, LOC105157415, LOC105157416, LOC105157422, LOC105157458, LOC105157461, LOC105157526, LOC105157536, LOC105157539, LOC105157541, LOC105157561, LOC105157566, LOC105157569, LOC105157576, LOC105157578, LOC105157584,
LOC105157592, LOC105157597, LOC105157601, LOC105157610, LOC105157620, LOC105157667, LOC105157668, LOC105157673, LOC105157713, LOC105157736, LOC105157778, LOC105157789, LOC105157810, LOC105157826, LOC105157831, LOC105157844, LOC105157851, LOC105157852, LOC105157857, LOC105157860, LOC105157871, LOC105157900, LOC105157901, LOC105157907, LOC105157915,
LOC105157928, LOC105157943, LOC105157978, LOC105157979, LOC105158001, LOC105158010, LOC105158046, LOC105158092, LOC105158130, LOC105158229, LOC105158230, LOC105158278, LOC105158279, LOC105158292, LOC105158299, LOC105158312, LOC105158313, LOC105158320, LOC105158357, LOC105158365, LOC105158387, LOC105158405, LOC105158422, LOC105158433, LOC105158488,
LOC105158497, LOC105158500, LOC105158506, LOC105158527, LOC105158560, LOC105158575, LOC105158580, LOC105158613, LOC105158628, LOC105158638, LOC105158645, LOC105158654, LOC105158683, LOC105158705, LOC105158710, LOC105158712, LOC105158715, LOC105158722, LOC105158727, LOC105158738, LOC105158757, LOC105158758, LOC105158763, LOC105158779, LOC105158796,
LOC105158815, LOC105158820, LOC105158822, LOC105158836, LOC105158837, LOC105158860, LOC105158875, LOC105158917, LOC105158942, LOC105158977, LOC105158982, LOC105158988, LOC105158990, LOC105159023, LOC105159025, LOC105159026, LOC105159027, LOC105159028, LOC105159032, LOC105159037, LOC105159049, LOC105159061, LOC105159069, LOC105159080, LOC105159082,
LOC105159100, LOC105159104, LOC105159107, LOC105159115, LOC105159118, LOC105159132, LOC105159135, LOC105159143, LOC105159174, LOC105159189, LOC105159204, LOC105159209, LOC105159211, LOC105159216, LOC105159226, LOC105159234, LOC105159255, LOC105159265, LOC105159280, LOC105159282, LOC105159310, LOC105159317, LOC105159337, LOC105159347, LOC105159348,
LOC105159356, LOC105159364, LOC105159369, LOC105159373, LOC105159374, LOC105159377, LOC105159389, LOC105159400, LOC105159421, LOC105159425, LOC105159429, LOC105159447, LOC105159448, LOC105159449, LOC105159477, LOC105159480, LOC105159481, LOC105159493, LOC105159496, LOC105159521, LOC105159531, LOC105159611, LOC105159614, LOC105159636, LOC105159639,
LOC105159641, LOC105159652, LOC105159659, LOC105159662, LOC105159670, LOC105159680, LOC105159713, LOC105159716, LOC105159730, LOC105159735, LOC105159737, LOC105159758, LOC105159759, LOC105159763, LOC105159778, LOC105159787, LOC105159790, LOC105159810, LOC105159817, LOC105159820, LOC105159825, LOC105159838, LOC105159841, LOC105159850, LOC105159898,
LOC105159902, LOC105159908, LOC105159942, LOC105159966, LOC105159971, LOC105160028, LOC105160034, LOC105160048, LOC105160102, LOC105160103, LOC105160141, LOC105160142, LOC105160143, LOC105160147, LOC105160160, LOC105160166, LOC105160173, LOC105160179, LOC105160183, LOC105160194, LOC105160195, LOC105160197, LOC105160198, LOC105160207, LOC105160239,
LOC105160252, LOC105160256, LOC105160280, LOC105160308, LOC105160336, LOC105160365, LOC105160386, LOC105160400, LOC105160401, LOC105160403, LOC105160477, LOC105160508, LOC105160536, LOC105160571, LOC105160588, LOC105160603, LOC105160640, LOC105160652, LOC105160666, LOC105160689, LOC105160694, LOC105160725, LOC105160749, LOC105160756, LOC105160790,
LOC105160792, LOC105160831, LOC105160841, LOC105160865, LOC105160868, LOC105160933, LOC105161049, LOC105161057, LOC105161075, LOC105161087, LOC105161142, LOC105161145, LOC105161147, LOC105161159, LOC105161167, LOC105161170, LOC105161201, LOC105161202, LOC105161211, LOC105161227, LOC105161230, LOC105161253, LOC105161264, LOC105161277, LOC105161288,
LOC105161300, LOC105161302, LOC105161324, LOC105161333, LOC105161373, LOC105161378, LOC105161394, LOC105161429, LOC105161442, LOC105161449, LOC105161464, LOC105161495, LOC105161499, LOC105161510, LOC105161515, LOC105161518, LOC105161584, LOC105161610, LOC105161624, LOC105161650, LOC105161665, LOC105161729, LOC105161807, LOC105161822, LOC105161889,
LOC105161896, LOC105161897, LOC105161901, LOC105161915, LOC105161920, LOC105161931, LOC105161936, LOC105161954, LOC105161964, LOC105161973, LOC105161998, LOC105162005, LOC105162022, LOC105162043, LOC105162049, LOC105162050, LOC105162058, LOC105162060, LOC105162106, LOC105162138, LOC105162146, LOC105162169, LOC105162180, LOC105162193, LOC105162195,
LOC105162203, LOC105162215, LOC105162238, LOC105162242, LOC105162245, LOC105162250, LOC105162254, LOC105162283, LOC105162286, LOC105162295, LOC105162298, LOC105162300, LOC105162313, LOC105162334, LOC105162342, LOC105162386, LOC105162396, LOC105162462, LOC105162465, LOC105162469, LOC105162494, LOC105162527, LOC105162562, LOC105162571, LOC105162594,
LOC105162602, LOC105162605, LOC105162636, LOC105162645, LOC105162650, LOC105162662, LOC105162711, LOC105162747, LOC105162759, LOC105162761, LOC105162776, LOC105162785, LOC105162807, LOC105162824, LOC105162864, LOC105162883, LOC105162898, LOC105162901, LOC105162926, LOC105162930, LOC105162935, LOC105162954, LOC105162973, LOC105162974, LOC105162984,
LOC105162989, LOC105162997, LOC105163005, LOC105163016, LOC105163023, LOC105163028, LOC105163050, LOC105163051, LOC105163056, LOC105163060, LOC105163071, LOC105163078, LOC105163118, LOC105163120, LOC105163138, LOC105163159, LOC105163161, LOC105163204, LOC105163205, LOC105163240, LOC105163246, LOC105163251, LOC105163255, LOC105163261, LOC105163293,
LOC105163305, LOC105163347, LOC105163350, LOC105163351, LOC105163361, LOC105163363, LOC105163386, LOC105163406, LOC105163419, LOC105163421, LOC105163431, LOC105163437, LOC105163441, LOC105163443, LOC105163475, LOC105163485, LOC105163494, LOC105163532, LOC105163539, LOC105163556, LOC105163561, LOC105163567, LOC105163574, LOC105163587, LOC105163591,
LOC105163615, LOC105163616, LOC105163618, LOC105163635, LOC105163671, LOC105163679, LOC105163685, LOC105163697, LOC105163707, LOC105163733, LOC105163739, LOC105163746, LOC105163769, LOC105163775, LOC105163793, LOC105163805, LOC105163810, LOC105163812, LOC105163813, LOC105163854, LOC105163871, LOC105163872, LOC105163883, LOC105163904, LOC105163913,
LOC105163918, LOC105163920, LOC105163936, LOC105163947, LOC105163948, LOC105163950, LOC105163963, LOC105163984, LOC105163986, LOC105163997, LOC105163999, LOC105164027, LOC105164037, LOC105164046, LOC105164066, LOC105164101, LOC105164146, LOC105164194, LOC105164212, LOC105164217, LOC105164225, LOC105164237, LOC105164264, LOC105164308, LOC105164333,
LOC105164343, LOC105164347, LOC105164366, LOC105164368, LOC105164380, LOC105164393, LOC105164414, LOC105164415, LOC105164425, LOC105164444, LOC105164461, LOC105164471, LOC105164504, LOC105164509, LOC105164512, LOC105164521, LOC105164543, LOC105164563, LOC105164564, LOC105164567, LOC105164570, LOC105164586, LOC105164601, LOC105164610, LOC105164612,
LOC105164641, LOC105164694, LOC105164695, LOC105164706, LOC105164710, LOC105164711, LOC105164712, LOC105164726, LOC105164729, LOC105164740, LOC105164764, LOC105164794, LOC105164805, LOC105164825, LOC105164829, LOC105164871, LOC105164917, LOC105164920, LOC105164929, LOC105164932, LOC105164942, LOC105164960, LOC105164974, LOC105164979, LOC105165022,
LOC105165024, LOC105165033, LOC105165036, LOC105165039, LOC105165065, LOC105165066, LOC105165069, LOC105165074, LOC105165077, LOC105165089, LOC105165096, LOC105165107, LOC105165130, LOC105165146, LOC105165148, LOC105165163, LOC105165179, LOC105165202, LOC105165213, LOC105165241, LOC105165248, LOC105165265, LOC105165273, LOC105165274, LOC105165275,
LOC105165288, LOC105165290, LOC105165315, LOC105165318, LOC105165325, LOC105165327, LOC105165329, LOC105165356, LOC105165381, LOC105165384, LOC105165385, LOC105165392, LOC105165395, LOC105165403, LOC105165421, LOC105165435, LOC105165450, LOC105165456, LOC105165460, LOC105165461, LOC105165462, LOC105165468, LOC105165488, LOC105165492, LOC105165494,
LOC105165502, LOC105165519, LOC105165538, LOC105165548, LOC105165569, LOC105165581, LOC105165583, LOC105165620, LOC105165640, LOC105165654, LOC105165697, LOC105165705, LOC105165707, LOC105165708, LOC105165732, LOC105165736, LOC105165738, LOC105165787, LOC105165810, LOC105165812, LOC105165813, LOC105165818, LOC105165821, LOC105165823, LOC105165833,
LOC105165854, LOC105165859, LOC105165864, LOC105165868, LOC105165909, LOC105165928, LOC105165938, LOC105165958, LOC105165959, LOC105165962, LOC105165963, LOC105165976, LOC105166019, LOC105166027, LOC105166037, LOC105166041, LOC105166044, LOC105166070, LOC105166085, LOC105166091, LOC105166104, LOC105166107, LOC105166113, LOC105166134, LOC105166140,
LOC105166150, LOC105166154, LOC105166155, LOC105166170, LOC105166185, LOC105166225, LOC105166231, LOC105166233, LOC105166236, LOC105166248, LOC105166255, LOC105166256, LOC105166269, LOC105166296, LOC105166299, LOC105166306, LOC105166321, LOC105166334, LOC105166345, LOC105166416, LOC105166426, LOC105166436, LOC105166443, LOC105166454, LOC105166458,
LOC105166473, LOC105166479, LOC105166484, LOC105166516, LOC105166593, LOC105166601, LOC105166622, LOC105166632, LOC105166652, LOC105166673, LOC105166679, LOC105166687, LOC105166696, LOC105166736, LOC105166747, LOC105166771, LOC105166781, LOC105166793, LOC105166797, LOC105166828, LOC105166837, LOC105166846, LOC105166852, LOC105166864, LOC105166878,
LOC105166888, LOC105166892, LOC105166938, LOC105167021, LOC105167036, LOC105167044, LOC105167060, LOC105167068, LOC105167093, LOC105167129, LOC105167136, LOC105167147, LOC105167152, LOC105167183, LOC105167191, LOC105167192, LOC105167196, LOC105167199, LOC105167214, LOC105167219, LOC105167227, LOC105167231, LOC105167232, LOC105167252, LOC105167265,
LOC105167278, LOC105167282, LOC105167303, LOC105167305, LOC105167310, LOC105167335, LOC105167342, LOC105167345, LOC105167347, LOC105167358, LOC105167375, LOC105167387, LOC105167389, LOC105167390, LOC105167408, LOC105167414, LOC105167415, LOC105167427, LOC105167442, LOC105167446, LOC105167456, LOC105167474, LOC105167482, LOC105167504, LOC105167512,
LOC105167514, LOC105167518, LOC105167534, LOC105167541, LOC105167548, LOC105167555, LOC105167556, LOC105167576, LOC105167579, LOC105167587, LOC105167610, LOC105167621, LOC105167634, LOC105167642, LOC105167651, LOC105167652, LOC105167654, LOC105167658, LOC105167666, LOC105167677, LOC105167684, LOC105167687, LOC105167692, LOC105167713, LOC105167714,
LOC105167750, LOC105167758, LOC105167763, LOC105167784, LOC105167785, LOC105167829, LOC105167850, LOC105167867, LOC105167878, LOC105167879, LOC105167881, LOC105167901, LOC105167902, LOC105167918, LOC105167936, LOC105167944, LOC105167945, LOC105167957, LOC105167985, LOC105167988, LOC105167992, LOC105168000, LOC105168012, LOC105168016, LOC105168022,
LOC105168024, LOC105168026, LOC105168031, LOC105168040, LOC105168047, LOC105168099, LOC105168133, LOC105168155, LOC105168167, LOC105168205, LOC105168216, LOC105168219, LOC105168246, LOC105168250, LOC105168252, LOC105168258, LOC105168276, LOC105168282, LOC105168300, LOC105168301, LOC105168318, LOC105168321, LOC105168329, LOC105168363, LOC105168404,
LOC105168451, LOC105168470, LOC105168493, LOC105168499, LOC105168522, LOC105168523, LOC105168526, LOC105168545, LOC105168548, LOC105168564, LOC105168595, LOC105168605, LOC105168613, LOC105168627, LOC105168662, LOC105168717, LOC105168732, LOC105168736, LOC105168737, LOC105168740, LOC105168762, LOC105168784, LOC105168793, LOC105168818, LOC105168831,
LOC105168846, LOC105168849, LOC105168861, LOC105168871, LOC105168903, LOC105168925, LOC105168926, LOC105168927, LOC105168930, LOC105168941, LOC105168952, LOC105169002, LOC105169006, LOC105169025, LOC105169057, LOC105169077, LOC105169084, LOC105169090, LOC105169104, LOC105169110, LOC105169144, LOC105169155, LOC105169210, LOC105169211, LOC105169227,
LOC105169256, LOC105169275, LOC105169289, LOC105169290, LOC105169302, LOC105169321, LOC105169338, LOC105169346, LOC105169351, LOC105169355, LOC105169356, LOC105169389, LOC105169397, LOC105169400, LOC105169422, LOC105169423, LOC105169487, LOC105169489, LOC105169521, LOC105169539, LOC105169542, LOC105169563, LOC105169586, LOC105169599, LOC105169608,
LOC105169613, LOC105169622, LOC105169632, LOC105169633, LOC105169640, LOC105169642, LOC105169646, LOC105169652, LOC105169659, LOC105169662, LOC105169664, LOC105169670, LOC105169671, LOC105169709, LOC105169716, LOC105169721, LOC105169756, LOC105169768, LOC105169778, LOC105169794, LOC105169831, LOC105169839, LOC105169842, LOC105169847, LOC105169850,
LOC105169853, LOC105169874, LOC105169879, LOC105169914, LOC105169925, LOC105169929, LOC105169952, LOC105169954, LOC105169963, LOC105169984, LOC105169999, LOC105170007, LOC105170009, LOC105170019, LOC105170043, LOC105170057, LOC105170071, LOC105170083, LOC105170106, LOC105170110, LOC105170112, LOC105170117, LOC105170124, LOC105170128, LOC105170130,
LOC105170132, LOC105170134, LOC105170152, LOC105170154, LOC105170157, LOC105170161, LOC105170179, LOC105170196, LOC105170198, LOC105170206, LOC105170207, LOC105170208, LOC105170229, LOC105170233, LOC105170241, LOC105170242, LOC105170249, LOC105170256, LOC105170261, LOC105170273, LOC105170281, LOC105170287, LOC105170303, LOC105170304, LOC105170308,
LOC105170320, LOC105170322, LOC105170385, LOC105170431, LOC105170466, LOC105170468, LOC105170472, LOC105170481, LOC105170493, LOC105170500, LOC105170527, LOC105170536, LOC105170583, LOC105170588, LOC105170589, LOC105170604, LOC105170631, LOC105170645, LOC105170647, LOC105170652, LOC105170653, LOC105170655, LOC105170656, LOC105170691, LOC105170693,
LOC105170694, LOC105170728, LOC105170730, LOC105170744, LOC105170758, LOC105170763, LOC105170813, LOC105170833, LOC105170839, LOC105170846, LOC105170865, LOC105170866, LOC105170887, LOC105170891, LOC105170896, LOC105170902, LOC105170909, LOC105170915, LOC105170939, LOC105170970, LOC105170975, LOC105170978, LOC105170980, LOC105171011, LOC105171026,
LOC105171056, LOC105171062, LOC105171070, LOC105171090, LOC105171096, LOC105171119, LOC105171121, LOC105171122, LOC105171130, LOC105171136, LOC105171144, LOC105171147, LOC105171150, LOC105171170, LOC105171186, LOC105171191, LOC105171210, LOC105171218, LOC105171221, LOC105171234, LOC105171242, LOC105171243, LOC105171254, LOC105171255, LOC105171256,
LOC105171276, LOC105171279, LOC105171284, LOC105171295, LOC105171297, LOC105171304, LOC105171366, LOC105171382, LOC105171404, LOC105171423, LOC105171459, LOC105171470, LOC105171537, LOC105171550, LOC105171571, LOC105171577, LOC105171598, LOC105171622, LOC105171641, LOC105171652, LOC105171683, LOC105171691, LOC105171695, LOC105171744, LOC105171755,
LOC105171764, LOC105171771, LOC105171780, LOC105171810, LOC105171828, LOC105171842, LOC105171850, LOC105171851, LOC105171859, LOC105171865, LOC105171867, LOC105171897, LOC105171904, LOC105171939, LOC105171942, LOC105171987, LOC105171988, LOC105171989, LOC105171991, LOC105172009, LOC105172017, LOC105172019, LOC105172032, LOC105172041, LOC105172072,
LOC105172078, LOC105172096, LOC105172116, LOC105172134, LOC105172142, LOC105172155, LOC105172202, LOC105172265, LOC105172279, LOC105172290, LOC105172291, LOC105172300, LOC105172311, LOC105172334, LOC105172338, LOC105172341, LOC105172345, LOC105172347, LOC105172370, LOC105172378, LOC105172390, LOC105172408, LOC105172414, LOC105172425, LOC105172426,
LOC105172435, LOC105172447, LOC105172448, LOC105172478, LOC105172486, LOC105172489, LOC105172491, LOC105172502, LOC105172505, LOC105172506, LOC105172509, LOC105172538, LOC105172541, LOC105172544, LOC105172590, LOC105172591, LOC105172592, LOC105172597, LOC105172627, LOC105172635, LOC105172645, LOC105172647, LOC105172663, LOC105172670, LOC105172676,
LOC105172678, LOC105172687, LOC105172688, LOC105172707, LOC105172709, LOC105172712, LOC105172714, LOC105172734, LOC105172751, LOC105172772, LOC105172776, LOC105172795, LOC105172811, LOC105172818, LOC105172827, LOC105172831, LOC105172833, LOC105172841, LOC105172845, LOC105172866, LOC105172887, LOC105172890, LOC105172899, LOC105172913, LOC105172929,
LOC105172946, LOC105172955, LOC105172965, LOC105172974, LOC105172978, LOC105172985, LOC105172988, LOC105172996, LOC105173004, LOC105173006, LOC105173013, LOC105173019, LOC105173031, LOC105173035, LOC105173045, LOC105173052, LOC105173057, LOC105173079, LOC105173081, LOC105173086, LOC105173106, LOC105173108, LOC105173111, LOC105173120, LOC105173121,
LOC105173126, LOC105173131, LOC105173133, LOC105173144, LOC105173152, LOC105173160, LOC105173162, LOC105173215, LOC105173216, LOC105173217, LOC105173225, LOC105173239, LOC105173241, LOC105173250, LOC105173288, LOC105173292, LOC105173296, LOC105173325, LOC105173326, LOC105173353, LOC105173364, LOC105173366, LOC105173370, LOC105173377, LOC105173394,
LOC105173395, LOC105173403, LOC105173410, LOC105173416, LOC105173440, LOC105173450, LOC105173452, LOC105173468, LOC105173518, LOC105173530, LOC105173562, LOC105173563, LOC105173634, LOC105173647, LOC105173656, LOC105173674, LOC105173678, LOC105173684, LOC105173688, LOC105173714, LOC105173731, LOC105173743, LOC105173761, LOC105173770, LOC105173792,
LOC105173801, LOC105173817, LOC105173836, LOC105173859, LOC105173881, LOC105173899, LOC105173916, LOC105173937, LOC105173950, LOC105174043, LOC105174046, LOC105174058, LOC105174062, LOC105174063, LOC105174064, LOC105174073, LOC105174094, LOC105174096, LOC105174146, LOC105174157, LOC105174160, LOC105174187, LOC105174209, LOC105174243, LOC105174265,
LOC105174283, LOC105174293, LOC105174296, LOC105174326, LOC105174330, LOC105174351, LOC105174410, LOC105174421, LOC105174424, LOC105174428, LOC105174430, LOC105174431, LOC105174439, LOC105174445, LOC105174453, LOC105174456, LOC105174466, LOC105174481, LOC105174486, LOC105174491, LOC105174500, LOC105174511, LOC105174521, LOC105174538, LOC105174542,
LOC105174567, LOC105174582, LOC105174583, LOC105174588, LOC105174596, LOC105174601, LOC105174605, LOC105174610, LOC105174617, LOC105174659, LOC105174660, LOC105174681, LOC105174686, LOC105174695, LOC105174699, LOC105174726, LOC105174746, LOC105174747, LOC105174752, LOC105174759, LOC105174763, LOC105174765, LOC105174768, LOC105174781, LOC105174788,
LOC105174789, LOC105174792, LOC105174819, LOC105174826, LOC105174829, LOC105174835, LOC105174843, LOC105174861, LOC105174865, LOC105174869, LOC105174870, LOC105174877, LOC105174886, LOC105174904, LOC105174905, LOC105174913, LOC105174917, LOC105174922, LOC105174939, LOC105174941, LOC105174942, LOC105174949, LOC105174950, LOC105174962, LOC105174965,
LOC105174982, LOC105175024, LOC105175027, LOC105175028, LOC105175048, LOC105175070, LOC105175075, LOC105175128, LOC105175132, LOC105175156, LOC105175182, LOC105175190, LOC105175194, LOC105175227, LOC105175228, LOC105175241, LOC105175244, LOC105175272, LOC105175288, LOC105175316, LOC105175318, LOC105175341, LOC105175353, LOC105175357, LOC105175361,
LOC105175368, LOC105175379, LOC105175381, LOC105175397, LOC105175401, LOC105175402, LOC105175407, LOC105175408, LOC105175409, LOC105175411, LOC105175413, LOC105175433, LOC105175437, LOC105175449, LOC105175453, LOC105175457, LOC105175458, LOC105175475, LOC105175499, LOC105175510, LOC105175522, LOC105175553, LOC105175559, LOC105175581, LOC105175582,
LOC105175591, LOC105175624, LOC105175637, LOC105175638, LOC105175674, LOC105175690, LOC105175694, LOC105175707, LOC105175709, LOC105175744, LOC105175748, LOC105175774, LOC105175810, LOC105175816, LOC105175854, LOC105175890, LOC105175898, LOC105175899, LOC105175921, LOC105175922, LOC105175961, LOC105175968, LOC105175992, LOC105175996, LOC105176004,
LOC105176025, LOC105176059, LOC105176094, LOC105176101, LOC105176103, LOC105176137, LOC105176157, LOC105176160, LOC105176180, LOC105176181, LOC105176185, LOC105176203, LOC105176215, LOC105176235, LOC105176241, LOC105176258, LOC105176262, LOC105176272, LOC105176299, LOC105176326, LOC105176357, LOC105176358, LOC105176393, LOC105176412, LOC105176427,
LOC105176451, LOC105176474, LOC105176478, LOC105176507, LOC105176515, LOC105176518, LOC105176528, LOC105176582, LOC105176610, LOC105176611, LOC105176613, LOC105176633, LOC105176660, LOC105176664, LOC105176665, LOC105176668, LOC105176677, LOC105176683, LOC105176684, LOC105176688, LOC105176711, LOC105176716, LOC105176718, LOC105176725, LOC105176733,
LOC105176735, LOC105176740, LOC105176742, LOC105176745, LOC105176746, LOC105176758, LOC105176780, LOC105176811, LOC105176812, LOC105176813, LOC105176814, LOC105176822, LOC105176827, LOC105176828, LOC105176829, LOC105176840, LOC105176845, LOC105176873, LOC105176877, LOC105176879, LOC105176883, LOC105176902, LOC105176925, LOC105176926, LOC105176955,
LOC105176961, LOC105176972, LOC105176986, LOC105176987, LOC105176992, LOC105177002, LOC105177010, LOC105177027, LOC105177047, LOC105177049, LOC105177055, LOC105177073, LOC105177080, LOC105177093, LOC105177097, LOC105177134, LOC105177146, LOC105177147, LOC105177161, LOC105177164, LOC105177185, LOC105177186, LOC105177202, LOC105177205, LOC105177235,
LOC105177237, LOC105177243, LOC105177259, LOC105177260, LOC105177264, LOC105177296, LOC105177312, LOC105177314, LOC105177339, LOC105177361, LOC105177370, LOC105177374, LOC105177375, LOC105177379, LOC105177387, LOC105177395, LOC105177441, LOC105177449, LOC105177457, LOC105177463, LOC105177470, LOC105177471, LOC105177483, LOC105177484, LOC105177489,
LOC105177498, LOC105177505, LOC105177513, LOC105177514, LOC105177520, LOC105177538, LOC105177599, LOC105177603, LOC105177625, LOC105177633, LOC105177636, LOC105177643, LOC105177649, LOC105177682, LOC105177729, LOC105177754, LOC105177774, LOC105177784, LOC105177801, LOC105177803, LOC105177805, LOC105177830, LOC105177839, LOC105177841, LOC105177858,
LOC105177862, LOC105177945, LOC105177950, LOC105177951, LOC105177953, LOC105177966, LOC105177974, LOC105178009, LOC105178011, LOC105178027, LOC105178031, LOC105178044, LOC105178063, LOC105178075, LOC105178088, LOC105178094, LOC105178112, LOC105178153, LOC105178163, LOC105178206, LOC105178214, LOC105178226, LOC105178235, LOC105178245, LOC105178258,
LOC105178259, LOC105178260, LOC105178275, LOC105178278, LOC105178287, LOC105178315, LOC105178326, LOC105178332, LOC105178337, LOC105178342, LOC105178357, LOC105178368, LOC105178369, LOC105178382, LOC105178383, LOC105178390, LOC105178401, LOC105178408, LOC105178419, LOC105178455, LOC105178491, LOC105178492, LOC105178493, LOC105178494, LOC105178500,
LOC105178514, LOC105178560, LOC105178562, LOC105178605, LOC105178611, LOC105178612, LOC105178618, LOC105178619, LOC105178652, LOC105178670, LOC105178677, LOC105178706, LOC105178717, LOC105178720, LOC105178721, LOC105178722, LOC105178739, LOC105178777, LOC105178809, LOC105178815, LOC105178838, LOC105178840, LOC105178844, LOC105178845, LOC105178846,
LOC105178860, LOC105178893, LOC105178902, LOC105178908, LOC105178933, LOC105178934, LOC105178940, LOC105178979, LOC105178998, LOC105178999, LOC105179039, LOC105179050, LOC105179054, LOC105179081, LOC105179083, LOC105179100, LOC105179112, LOC105179119, LOC105179131, LOC105179133, LOC105179136, LOC105179159, LOC105179203, LOC105179214, LOC105179218,
LOC105179227, LOC105179233, LOC105179271, LOC105179280, LOC105179318, LOC105179319, LOC105179361, LOC105179391, LOC105179399, LOC105179403, LOC105179408, LOC105179413, LOC105179416, LOC105179421, LOC105179434, LOC105179453, LOC105179476, LOC105179491, LOC105179492, LOC105179502, LOC105179515, LOC105179527, LOC105179529, LOC105179530, LOC105179544,
LOC105179553, LOC105179556, LOC105179560, LOC105179572, LOC105179593, LOC105179603, LOC105179638, LOC105179639, LOC105179640, LOC105179660, LOC105179664, LOC105179692, LOC105179703, LOC105179705, LOC105179724, LOC105179754, LOC105179758, LOC105179768, LOC105179779, LOC105179785, LOC105179793, LOC105179798, LOC105179801, LOC105179813, LOC105179864,
LOC105179873, LOC105179888, LOC105179894, LOC105179904, LOC105179905, LOC105179908, LOC105179909, LOC105179911, LOC105179920, LOC105179949, LOC105179968, LOC105179981, LOC105179982, LOC105179983, LOC105179987, LOC105179993, LOC105180002, LOC105180040, LOC105180041, LOC105180045, LOC105180100, LOC105180109, LOC105180122, LOC105180123, LOC105180124,
LOC105180126, LOC105180127, LOC105180130, LOC105180134, LOC105180166, LOC105180168, LOC105180194, LOC105180211, LOC105180217, LOC105180221, LOC105180236, LOC105180243, LOC105180244, LOC105180246, LOC105180251, LOC105180259, LOC105180262, LOC105180284, LOC105180322, LOC105180341, LOC105180354, LOC105180371, TRNAA-AGC, TRNAD-GUC, TRNAE-UUC,
TRNAF-GAA, TRNAG-GCC, TRNAL-AAG, TRNAL-CAG, TRNAP-AGG, TRNAP-CGG, TRNAT-CGU, TRNAW-CCA, TRNAY-GUA
